# Vesicle trafficking > endocytic trafficking > Retromer-mediated protein recycling > BLOC-1 regulatory complex > component BLOS1

Organism: Tarenaya hassleriana
Source: MapMan bin assignment (PLAZA 5.0)

Genes assigned to this bin (1):
- THA.LOC104800780

Identifier: 22.4.2.4.1
Parent bin: Vesicle trafficking > endocytic trafficking > Retromer-mediated protein recycling > BLOC-1 regulatory complex
